triacylglycerol degradation

Organism: Arabidopsis thaliana Ler
Source: LerCyc enzyme list, placed on PMN pathways by enzyme name (computationally predicted pathway/genome database)

Identifier: LIPAS-PWY
Synonyms: triacylglyceride degradation; triacylglycerol hydrolysis; lipolysis
Pathway class: Fatty Acid and Lipid Degradation
Linked pathways: a 1-monoglyceride -> monoacylglycerol metabolism; a triglyceride -> diacylglycerol and triacylglycerol biosynthesis
Evidence in the reference record: computational

Summary (from the reference record of this pathway):
Triacylglycerol (TAG) degradation is critical to many plants for which lipids rather than carbohydrates are the major seed storage reserves. The breakdown of the seed storage lipid provides carbon skeletons and energy that can drive postgerminative plant growth before the plant root system and photosynthetic capacity are fully established. TAG degradation occurs in the seed oil body where TAG is deposited and stored. The liberated free fatty acids are transported to glyoxysomes where they are converted to acetyl-CoAs via the beta oxidation pathway (fatty acid β-oxidation II (peroxisome)). The acetyl-CoAs are eventually converted to carbohydrates via glyoxylate cycle (superpathway of glyoxylate cycle and fatty acid degradation). It is generally thought that the hydrolytic attack of TAG primarily occurs at the sn-1 or sn-3 positions but not the sn-2 position. Sn-2 monoacylglycerols are naturally racemized to sn-1 monoacylglycerols to be completely hydrolyzed by monoacylglycerol lipases (pg255 in). Despite the importance of the pathway for plants, there is still not much known about the plant enzymes and genes of the pathway, especially di- and mono-acylglycerol lipases. To date, only an Arabidopsis triacylglycerol lipase has been biochemically and genetically proven to play a role in the breakdown of seed storage TAG during seed germination.

Reactions in order:
1. a triacyl-sn-glycerol + H2O => a 1,2-diacyl-sn-glycerol + a fatty acid + H+ (EC 3.1.1.34, 3.1.1.3; TRIACYLGLYCEROL-LIPASE-RXN)
   enzyme: TGL1, encoded by GENE-AXX17_AT2G03720, GENE-AXX17_AT3G17200, GENE-AXX17_AT1G05310, GENE-AXX17_AT5G17490, GENE-AXX17_AT3G03710, GENE-AXX17_AT5G15250, GENE-AXX17_AT1G52570, GENE-AXX17_AT1G21120, GENE-AXX17_AT5G67090, GENE-AXX17_AT4G30940, GENE-AXX17_AT2G02940, GENE-AXX17_AT1G34500, GENE-AXX17_AT5G03130, GENE-AXX17_AT5G34840, GENE-AXX17_AT4G22300, GENE-AXX17_AT1G51450, GENE-AXX17_AT1G52410, GENE-AXX17_AT4G19060, GENE-AXX17_AT1G33970, GENE-AXX17_AT1G70370, GENE-AXX17_AT2G02960, GENE-AXX17_AT1G65470, GENE-AXX17_AT5G44360, GENE-AXX17_AT3G14940, GENE-AXX17_AT4G33130, GENE-AXX17_AT2G27780, GENE-AXX17_AT4G12330, GENE-AXX17_AT5G44370, GENE-AXX17_AT2G20230, GENE-AXX17_AT1G70390, GENE-AXX17_AT5G03400, GENE-AXX17_AT3G15450, GENE-AXX17_AT5G40870, GENE-AXX17_AT1G68840, GENE-AXX17_AT2G26290, GENE-AXX17_AT3G51720, GENE-AXX17_AT1G70380, GENE-AXX17_AT5G13650, GENE-AXX17_AT1G06610, GENE-AXX17_AT1G40860, GENE-AXX17_AT5G32050, GENE-AXX17_AT2G19190, GENE-AXX17_AT5G34830, GENE-AXX17_AT2G10390, GENE-AXX17_AT4G38010, GENE-AXX17_AT2G37320, GENE-AXX17_AT3G44590, GENE-AXX17_AT1G30800, GENE-AXX17_AT1G21110, GENE-AXX17_AT5G08320, GENE-AXX17_AT1G19360, GENE-AXX17_AT1G70350, GENE-AXX17_AT1G67860, GENE-AXX17_AT4G19820, GENE-AXX17_AT1G21100, GENE-AXX17_AT1G30020, GENE-AXX17_AT5G03140, GENE-AXX17_AT2G40070, GENE-AXX17_AT5G62750, GENE-AXX17_AT2G27910, GENE-AXX17_AT4G00640, GENE-AXX17_AT1G70360, GENE-AXX17_AT1G24540, GENE-AXX17_AT4G45390, GENE-AXX17_AT3G47500, GENE-AXX17_AT1G45640, GENE-AXX17_AT1G05300, GENE-AXX17_AT5G39700, GENE-AXX17_AT4G19050, GENE-AXX17_AT3G07360, GENE-AXX17_AT5G44060, GENE-AXX17_AT1G65770, GENE-AXX17_AT1G30030, GENE-AXX17_AT1G70340, GENE-AXX17_AT5G08960, GENE-AXX17_AT1G68210, GENE-AXX17_AT2G26650, GENE-AXX17_AT2G40450, GENE-AXX17_AT1G52460, GENE-AXX17_AT2G26380, GENE-AXX17_AT1G24720, GENE-AXX17_AT1G10900, GENE-AXX17_AT5G18220, GENE-AXX17_AT1G06440, GENE-AXX17_AT5G22280, GENE-AXX17_AT5G17440, GENE-AXX17_AT5G54150, GENE-AXX17_AT2G27790
   enzyme: TriacylGlycerol Lipase, encoded by GENE-AXX17_AT3G14780, GENE-AXX17_AT1G48430, GENE-AXX17_AT1G48420, GENE-AXX17_AT1G48440, GENE-AXX17_AT1G48450, GENE-AXX17_AT3G14790
2. a 1,2-diacyl-sn-glycerol + H2O => a 2-acylglycerol + a fatty acid + H+ (EC 3.1.1.116, 3.1.1.79, 3.1.1.34; RXN-1602)
   no enzyme is linked to this step in the database
3. a 2-acylglycerol + H2O => glycerol + a fatty acid + H+ (EC 3.1.1.23, 3.1.1.79; RXN-7952)
   enzyme: 2-monoacylglycerol acylhydrolase, encoded by GENE-AXX17_AT1G19250, GENE-AXX17_AT2G13700, GENE-AXX17_AT4G20200, GENE-AXX17_AT1G66790, GENE-AXX17_AT2G45420, GENE-AXX17_AT4G21800, GENE-AXX17_AT1G05830, GENE-AXX17_AT1G72830, GENE-AXX17_AT5G23960, GENE-AXX17_AT2G27280, GENE-AXX17_AT1G08120, GENE-AXX17_AT4G41690

Genes (106): GENE-AXX17_AT2G03720, GENE-AXX17_AT3G17200, GENE-AXX17_AT1G05310, GENE-AXX17_AT5G17490, GENE-AXX17_AT3G03710, GENE-AXX17_AT5G15250, GENE-AXX17_AT1G52570, GENE-AXX17_AT1G21120, GENE-AXX17_AT5G67090, GENE-AXX17_AT3G14780, GENE-AXX17_AT4G30940, GENE-AXX17_AT2G02940, GENE-AXX17_AT1G34500, GENE-AXX17_AT1G48430, GENE-AXX17_AT5G03130, GENE-AXX17_AT5G34840, GENE-AXX17_AT4G22300, GENE-AXX17_AT1G51450, GENE-AXX17_AT1G52410, GENE-AXX17_AT4G19060, GENE-AXX17_AT1G33970, GENE-AXX17_AT1G70370, GENE-AXX17_AT2G02960, GENE-AXX17_AT1G65470, GENE-AXX17_AT1G48420, GENE-AXX17_AT5G44360, GENE-AXX17_AT3G14940, GENE-AXX17_AT1G48440, GENE-AXX17_AT4G33130, GENE-AXX17_AT2G27780, GENE-AXX17_AT4G12330, GENE-AXX17_AT5G44370, GENE-AXX17_AT2G20230, GENE-AXX17_AT1G70390, GENE-AXX17_AT5G03400, GENE-AXX17_AT3G15450, GENE-AXX17_AT5G40870, GENE-AXX17_AT1G68840, GENE-AXX17_AT2G26290, GENE-AXX17_AT3G51720, GENE-AXX17_AT1G70380, GENE-AXX17_AT5G13650, GENE-AXX17_AT1G06610, GENE-AXX17_AT1G40860, GENE-AXX17_AT5G32050, GENE-AXX17_AT2G19190, GENE-AXX17_AT1G48450, GENE-AXX17_AT5G34830, GENE-AXX17_AT2G10390, GENE-AXX17_AT4G38010, GENE-AXX17_AT2G37320, GENE-AXX17_AT3G44590, GENE-AXX17_AT1G30800, GENE-AXX17_AT1G21110, GENE-AXX17_AT5G08320, GENE-AXX17_AT1G19360, GENE-AXX17_AT1G70350, GENE-AXX17_AT1G67860, GENE-AXX17_AT4G19820, GENE-AXX17_AT1G21100, GENE-AXX17_AT1G30020, GENE-AXX17_AT3G14790, GENE-AXX17_AT5G03140, GENE-AXX17_AT2G40070, GENE-AXX17_AT5G62750, GENE-AXX17_AT2G27910, GENE-AXX17_AT4G00640, GENE-AXX17_AT1G70360, GENE-AXX17_AT1G24540, GENE-AXX17_AT4G45390, GENE-AXX17_AT3G47500, GENE-AXX17_AT1G45640, GENE-AXX17_AT1G05300, GENE-AXX17_AT5G39700, GENE-AXX17_AT4G19050, GENE-AXX17_AT3G07360, GENE-AXX17_AT5G44060, GENE-AXX17_AT1G65770, GENE-AXX17_AT1G30030, GENE-AXX17_AT1G70340, GENE-AXX17_AT5G08960, GENE-AXX17_AT1G68210, GENE-AXX17_AT2G26650, GENE-AXX17_AT2G40450, GENE-AXX17_AT1G52460, GENE-AXX17_AT2G26380, GENE-AXX17_AT1G24720, GENE-AXX17_AT1G10900, GENE-AXX17_AT5G18220, GENE-AXX17_AT1G06440, GENE-AXX17_AT5G22280, GENE-AXX17_AT5G17440, GENE-AXX17_AT5G54150, GENE-AXX17_AT2G27790, GENE-AXX17_AT1G19250, GENE-AXX17_AT2G13700, GENE-AXX17_AT4G20200, GENE-AXX17_AT1G66790, GENE-AXX17_AT2G45420, GENE-AXX17_AT4G21800, GENE-AXX17_AT1G05830, GENE-AXX17_AT1G72830, GENE-AXX17_AT5G23960, GENE-AXX17_AT2G27280, GENE-AXX17_AT1G08120, GENE-AXX17_AT4G41690
